(S)-3-hydroxy-3-methylglutaryl-CoA degradation in Aspergillus turcosus

Class: Metabolic intermediate metabolism. Proteins placed by automatic annotation (unreviewed entries).

Sub-pathway: acetoacetate from (S)-3-hydroxy-3-methylglutaryl-CoA
Step 1 of 1: hydroxymethylglutaryl-CoA lyase (EC 4.1.3.4). Genes: CFD26_108767 (A0A229XMJ9), CFD26_102281 (A0A229Z1J0), CFD26_104220 (A0A3R7J4A6)
  (3S)-3-hydroxy-3-methylglutaryl-CoA = acetoacetate + acetyl-CoA [RHEA:24404]
